Organism: Fictibacillus aquaticus. Proteins placed by automatic annotation (unreviewed entries).

Member: preQ1 synthase (EC 1.7.1.13). Genes: queF (CGZ90_10185, A0A235FA78)
  7-aminomethyl-7-carbaguanine + 2 NADP(+) = 7-cyano-7-carbaguanine + 2 NADPH + 3 H(+) [RHEA:13409]
Member: tRNA-guanosine(34) preQ1 transglycosylase (EC 2.4.2.29). Genes: tgt (CGZ90_09165, A0A235FAJ7)
  7-aminomethyl-7-carbaguanine + guanosine(34) in tRNA = 7-aminomethyl-7-carbaguanosine(34) in tRNA + guanine [RHEA:24104]
Member: S-adenosylmethionine:tRNA ribosyltransferase-isomerase (EC 2.4.99.17). Genes: queA (CGZ90_09170, A0A235FB99)
  7-aminomethyl-7-carbaguanosine(34) in tRNA + S-adenosyl-L-methionine = epoxyqueuosine(34) in tRNA + adenine + L-methionine + 2 H(+) [RHEA:32155]
Member: epoxyqueuosine reductase (EC 1.17.99.6). Genes: queG (CGZ90_15420, A0A235F6M4)
  epoxyqueuosine(34) in tRNA + AH2 = queuosine(34) in tRNA + A + H2O [RHEA:32159]

Pathway: tRNA-queuosine biosynthesis (trna modification) in Fictibacillus aquaticus.
